Organism: Vulpes vulpes. Proteins placed by automatic annotation (unreviewed entries).

Sub-pathway: UDP-alpha-D-xylose from UDP-alpha-D-glucuronate
Step 1 of 1: UDP-glucuronate decarboxylase (EC 4.1.1.35). Genes: UXS1 (A0A3Q7RRE3)
  UDP-alpha-D-glucuronate + H(+) = UDP-alpha-D-xylose + CO2 [RHEA:23916]

Pathway: UDP-alpha-D-xylose biosynthesis (nucleotide-sugar biosynthesis) in Vulpes vulpes.
